ecModel_batch_improved (Yeast-Species-GEMs, ec_Zygosaccharomyces_rouxii_GEM): Purine metabolism
Organism: Zygosaccharomyces rouxii
109 reactions and 48 genes.

reaction | equation | compartment | EC | gene rule | PMID
r_0142: adenosine kinase | adenosine + ATP → ADP + AMP + H+ | cytoplasm | 2.7.1.20 | C5DUW5_ZYGRC | -
r_0143: adenosine monophosphate deaminase | AMP + H+ + H2O → ammonium + IMP | cytoplasm | 3.5.4.6 | C5DWD1_ZYGRC | -
r_0570_REV: inosine monophosphate cyclohydrolase (reversible) | H2O + IMP → phosphoribosyl-formamido-carboxamide | cytoplasm | 2.1.2.3, 3.5.4.10 | C5DQ70_ZYGRC | -
r_0570: inosine monophosphate cyclohydrolase | phosphoribosyl-formamido-carboxamide → H2O + IMP | cytoplasm | 2.1.2.3, 3.5.4.10 | C5DQ70_ZYGRC | -
r_0077No1: 5'-nucleotidase (IMP) (No1) | H2O + IMP + 3.3347e-07 prot_C5DW49 → inosine + phosphate | cytoplasm | - | C5DW49_ZYGRC | -
r_0951No1: inosine phosphorylase (No1) | inosine + phosphate + 2.3343e-06 prot_C5DYA3 → alpha-D-ribose 1-phosphate(2-) + hypoxanthine | cytoplasm | - | C5DYA3_ZYGRC | -
r_0907: phosphopentomutase | alpha-D-ribose 1-phosphate(2-) → ribose-5-phosphate | cytoplasm | 5.4.2.2, 5.4.2.7 | C5DZ94_ZYGRC or ZYRO0G14212g | -
r_0916: phosphoribosylpyrophosphate synthetase | ATP + ribose-5-phosphate → AMP + H+ + PRPP | cytoplasm | 2.7.6.1 | (C5DS15_ZYGRC and ZYRO0B03322g) or (C5DS15_ZYGRC and C5DQQ9_ZYGRC) or (ZYRO0B03322g and C5DR16_ZYGRC) | -
r_0139: adenine phosphoribosyltransferase | adenine + PRPP → AMP + diphosphate | cytoplasm | 2.4.2.7 | C5DWA6_ZYGRC | -
r_0915No1: phosphoribosylpyrophosphate amidotransferase (No1) | H2O + L-glutamine + PRPP + 0.0023148 prot_C5DVJ1 → 5-phosphoribosylamine + diphosphate + L-glutamate | cytoplasm | - | C5DVJ1_ZYGRC | -
r_0914: phosphoribosylglycinamidine synthetase | 5-phosphoribosylamine + ATP + L-glycine → 5-phospho-ribosyl-glycineamide + ADP + H+ + phosphate | cytoplasm | 6.3.3.1, 6.3.4.13 | C5E4W6_ZYGRC | -
r_0499: glycinamide ribotide transformylase | 10-formyl-THF + 5-phospho-ribosyl-glycineamide → 5'-phosphoribosyl-N-formylglycineamide + H+ + THF | cytoplasm | 2.1.2.2 | C5DW56_ZYGRC | -
r_0079: 5'-phosphoribosylformyl glycinamidine synthetase | 5'-phosphoribosyl-N-formylglycineamide + ATP + H2O + L-glutamine → 5'-phosphoribosyl-N-formylglycineamidine + ADP + H+ + L-glutamate + phosphate | cytoplasm | 6.3.5.3 | C5DRE1_ZYGRC | -
r_0855: phopshoribosylaminoimidazole synthetase | 5'-phosphoribosyl-N-formylglycineamidine + ATP → 5'-phosphoribosyl-5-aminoimidazole + ADP + 2 H+ + phosphate | cytoplasm | 6.3.3.1, 6.3.4.13 | C5E4W6_ZYGRC | -
r_0911: phosphoribosylaminoimidazole-carboxylase | 5'-phosphoribosyl-5-aminoimidazole + ATP + carbon dioxide + H2O → ADP + H+ + phosphate + phosphoribosyl-carboxy-aminoimidazole | cytoplasm | 4.1.1.21 | C5DZH3_ZYGRC | -
r_0908: phosphoribosyl amino imidazolesuccinocarbozamide synthetase | ATP + L-aspartate + phosphoribosyl-carboxy-aminoimidazole → 5'-phosphoribosyl-4-(N-succinocarboxamide)-5-aminoimidazole + ADP + H+ + phosphate | cytoplasm | 6.3.2.6 | C5DPQ1_ZYGRC | -
r_0151No1: adenylosuccinate lyase (AICAR) (No1) | 5'-phosphoribosyl-4-(N-succinocarboxamide)-5-aminoimidazole + 0.00015964 prot_C5DRF1 → AICAR + fumarate | cytoplasm | - | C5DRF1_ZYGRC | -
r_0912: phosphoribosylaminoimidazolecarboxamide formyltransferase | 10-formyl-THF + AICAR → phosphoribosyl-formamido-carboxamide + THF | cytoplasm | 2.1.2.3, 3.5.4.10 | C5DQ70_ZYGRC | -
r_0912_REV: phosphoribosylaminoimidazolecarboxamide formyltransferase (reversible) | phosphoribosyl-formamido-carboxamide + THF → 10-formyl-THF + AICAR | cytoplasm | 2.1.2.3, 3.5.4.10 | C5DQ70_ZYGRC | -
r_0152_REVNo1: adenylosuccinate lyase (reversible) (No1) | AMP + fumarate + 0.00015964 prot_C5DRF1 → adenylo-succinate | cytoplasm | - | C5DRF1_ZYGRC | -
r_0152No1: adenylosuccinate lyase (No1) | adenylo-succinate + 0.00015964 prot_C5DRF1 → AMP + fumarate | cytoplasm | - | C5DRF1_ZYGRC | -
r_0907_REV: phosphopentomutase (reversible) | ribose-5-phosphate → alpha-D-ribose 1-phosphate(2-) | cytoplasm | 5.4.2.2, 5.4.2.7 | C5DZ94_ZYGRC or ZYRO0G14212g | -
r_0949_REVNo1: guanosine phosphorylase (reversible) (No1) | alpha-D-ribose 1-phosphate(2-) + guanine + 1.7581e-06 prot_C5DYA3 → guanosine + phosphate | cytoplasm | - | C5DYA3_ZYGRC | -
r_0949No1: guanosine phosphorylase (No1) | guanosine + phosphate + 4.7081e-06 prot_C5DYA3 → alpha-D-ribose 1-phosphate(2-) + guanine | cytoplasm | - | C5DYA3_ZYGRC | -
r_0951_REVNo1: inosine phosphorylase (reversible) (No1) | alpha-D-ribose 1-phosphate(2-) + hypoxanthine + 2.1872e-06 prot_C5DYA3 → inosine + phosphate | cytoplasm | - | C5DYA3_ZYGRC | -
r_0526No1: guanine deaminase (No1) | guanine + H+ + H2O + 4.2801e-07 prot_C5DYS0 → 9H-xanthine + ammonium | cytoplasm | - | C5DYS0_ZYGRC | -
r_0153No1: adenylosuccinate synthase (No1) | GTP + IMP + L-aspartate + 5.0505e-05 prot_C5DYR7 → adenylo-succinate + GDP + 2 H+ + phosphate | cytoplasm | - | PURA_ZYGRC | -
r_0565No1: IMP dehydrogenase (No1) | H2O + IMP + NAD + 0.0092593 prot_C5DS52 → H+ + NADH + xanthosine-5-phosphate | cytoplasm | - | C5DS52_ZYGRC | -
r_0514: GMP synthase | ATP + H2O + L-glutamine + xanthosine-5-phosphate → AMP + diphosphate + GMP + 2 H+ + L-glutamate | cytoplasm | 6.3.5.2 | C5DPU4_ZYGRC | -
r_0528: guanylate kinase | ATP + GMP → ADP + GDP | cytoplasm | 2.7.4.8 | C5DWC5_ZYGRC | -
r_0529: guanylate kinase (GMP:dATP) | dATP + GMP → dADP + GDP | cytoplasm | 2.7.4.8 | C5DWC5_ZYGRC | -
r_0529_REV: guanylate kinase (GMP:dATP) (reversible) | dADP + GDP → dATP + GMP | cytoplasm | 2.7.4.8 | C5DWC5_ZYGRC | -
r_0796No1: nucleoside diphosphate kinase (No1) | ATP + dADP + 1.3323e-07 prot_C5DWY9 → ADP + dATP | cytoplasm | - | C5DWY9_ZYGRC | -
r_0147: adenylate cyclase | ATP → 3',5'-cyclic AMP + diphosphate | cytoplasm | 4.6.1.1 | C5DRQ5_ZYGRC | -
arm_r_0033: 3',5'-cyclic-nucleotide phosphodiesterase (arm) | 3',5'-cyclic AMP + H2O → pmet_r_0033 | cytoplasm | - | C5E4Y3_ZYGRC or C5DVA2_ZYGRC | -
r_0033No1: 3',5'-cyclic-nucleotide phosphodiesterase (No1) | pmet_r_0033 + 1.3228e-05 prot_C5E4Y3 → AMP + H+ | cytoplasm | - | C5E4Y3_ZYGRC | -
r_0033No2: 3',5'-cyclic-nucleotide phosphodiesterase (No2) | pmet_r_0033 + 1.3228e-05 prot_C5DVA2 → AMP + H+ | cytoplasm | - | C5DVA2_ZYGRC | -
r_0222: ATP adenylyltransferase | ADP + ATP + H+ → P(1),P(4)-bis(5'-adenosyl) tetraphosphate + phosphate | cytoplasm | 2.7.7.5, 2.7.7.53 | ZYRO0F18216g | -
r_0223: ATP adenylyltransferase | ADP + GTP + H+ → P1-(5'-adenosyl),P4-(5'-guanosyl) tetraphosphate + phosphate | cytoplasm | 2.7.7.5, 2.7.7.53 | ZYRO0F18216g | -
r_0224: ATP adenylyltransferase | GDP + GTP + H+ → P(1),P(4)-bis(5'-guanosyl) tetraphosphate + phosphate | cytoplasm | 2.7.7.5, 2.7.7.53 | ZYRO0F18216g | -
r_0227: ATPase, cytosolic | ATP [cytoplasm] + H2O [cytoplasm] → ADP [cytoplasm] + H+ [extracellular] + phosphate [cytoplasm] | several | 3.6.1.5, 3.6.3.6 | C5DVU8_ZYGRC | -
r_0788: nucleoside diphosphatase | ADP + H2O → AMP + H+ + phosphate | cytoplasm | 3.6.1.5 | C5DVU8_ZYGRC | -
r_0789: nucleoside diphosphatase | GDP + H2O → GMP + H+ + phosphate | cytoplasm | 3.6.1.5 | C5DVU8_ZYGRC | -
r_0790: nucleoside diphosphatase | H2O + UDP → H+ + phosphate + UMP | cytoplasm | 3.6.1.5 | C5DVU8_ZYGRC | -
r_0804: nucleoside triphosphatase | GTP + H2O → GDP + H+ + phosphate | cytoplasm | 3.6.1.5 | C5DQM4_ZYGRC or C5DV79_ZYGRC or C5DVU8_ZYGRC or C5DRP3_ZYGRC | -
r_1026: sulfate adenylyltransferase (ADP) | ADP + H+ + sulphate → 5'-adenylyl sulfate + phosphate | cytoplasm | 2.7.7.5, 2.7.7.53 | ZYRO0F18216g | -
r_0154No1: adenylyl-sulfate kinase (No1) | 5'-adenylyl sulfate + ATP + 6.3131e-05 prot_C5DQM3 → 3'-phospho-5'-adenylyl sulfate + ADP + H+ | cytoplasm | - | C5DQM3_ZYGRC | -
r_0034No1: 3',5'-cyclic-nucleotide phosphodiesterase (No1) | 3',5'-cyclic dAMP + H2O + 1.3228e-05 prot_C5DVA2 → dAMP + H+ | cytoplasm | - | C5DVA2_ZYGRC | -
r_0035No1: 3',5'-cyclic-nucleotide phosphodiesterase (No1) | 3',5'-cyclic IMP + H2O + 1.3228e-05 prot_C5DVA2 → H+ + IMP | cytoplasm | - | C5DVA2_ZYGRC | -
r_0036No1: 3',5'-cyclic-nucleotide phosphodiesterase (No1) | 3',5'-cyclic GMP + H2O + 1.3228e-05 prot_C5DVA2 → GMP + H+ | cytoplasm | - | C5DVA2_ZYGRC | -
r_0037No1: 3',5'-cyclic-nucleotide phosphodiesterase (No1) | 3',5'-cyclic CMP + H2O + 1.3228e-05 prot_C5DVA2 → CMP + H+ | cytoplasm | - | C5DVA2_ZYGRC | -
r_0138No1: adenine deaminase (No1) | adenine + H+ + H2O + 5.0505e-05 prot_C5DZL4 → ammonium + hypoxanthine | cytoplasm | - | AAH1 | -
r_0140No1: adenosine deaminase (No1) | adenosine + H+ + H2O + 5.0505e-05 prot_C5DZL4 → ammonium + inosine | cytoplasm | - | AAH1 | -
r_0148No1: adenylate kinase (No1) | AMP + ATP + 5.5556e-06 prot_C5DYB2 → 2 ADP | cytoplasm | - | C5DYB2_ZYGRC | -
r_0328No1: deoxyadenosine deaminase (No1) | 2'-deoxyadenosine + H+ + H2O + 5.0505e-05 prot_C5DZL4 → 2'-deoxyinosine + ammonium | cytoplasm | - | AAH1 | -
r_0799No1: nucleoside diphosphate kinase (No1) | ATP + dTDP + 2.0886e-05 prot_C5DWY9 → ADP + dTTP | cytoplasm | - | C5DWY9_ZYGRC | -
r_0800No1: nucleoside diphosphate kinase (No1) | ATP + GDP + 1.3323e-07 prot_C5DWY9 → ADP + GTP | cytoplasm | - | C5DWY9_ZYGRC | -
r_0811No1: nucleoside-diphosphate kinase (ATP:UDP) (No1) | ATP + UDP + 1.3323e-07 prot_C5DWY9 → ADP + UTP | cytoplasm | - | C5DWY9_ZYGRC | -
r_0805: nucleoside triphosphatase | H2O + UTP → H+ + phosphate + UDP | cytoplasm | 3.6.1.5 | C5DVU8_ZYGRC | -
r_0943No1: purine-nucleoside phosphorylase (No1) | nicotinamide ribose + phosphate + 4.9603e-06 prot_C5DRQ6 + 4.9603e-06 prot_C5DW38 + 4.9603e-06 prot_C5DYA3 → alpha-D-ribose 1-phosphate(2-) + H+ + nicotinamide | cytoplasm | - | C5DW38_ZYGRC and MEU1 and C5DYA3_ZYGRC | -
r_0962No1: pyruvate kinase (No1) | ADP + H+ + phosphoenolpyruvate + 1.1973e-06 prot_C5DV84 → ATP + pyruvate | cytoplasm | - | C5DV84_ZYGRC | -
arm_r_0974: ribonucleotide reductase (arm) | ADP + TRX1 → pmet_r_0974 | cytoplasm | - | ZYRO0C08514g or ZYRO0F10956g or C5E0P0_ZYGRC | -
r_0974No1: ribonucleotide reductase (No1) | pmet_r_0974 + 0.00095785 prot_C5DTH2 → dADP + H2O + TRX1 disulphide | cytoplasm | - | ZYRO0C08514g | -
r_0974No2: ribonucleotide reductase (No2) | pmet_r_0974 + 0.00095785 prot_C5DY80 → dADP + H2O + TRX1 disulphide | cytoplasm | - | ZYRO0F10956g | -
r_0974No3: ribonucleotide reductase (No3) | pmet_r_0974 + 0.00095785 prot_C5E0P0 → dADP + H2O + TRX1 disulphide | cytoplasm | - | C5E0P0_ZYGRC | -
arm_r_0975: ribonucleotide reductase (arm) | ADP + TRX1 → pmet_r_0975 | nucleus | - | ZYRO0C08514g or ZYRO0F10956g or C5E0P0_ZYGRC | -
r_0975No1: ribonucleotide reductase (No1) | 0.00095785 prot_C5DTH2 [cytoplasm] + pmet_r_0975 [nucleus] → dADP [nucleus] + H2O [nucleus] + TRX1 disulphide [nucleus] | several | - | ZYRO0C08514g | -
r_0975No2: ribonucleotide reductase (No2) | 0.00095785 prot_C5DY80 [cytoplasm] + pmet_r_0975 [nucleus] → dADP [nucleus] + H2O [nucleus] + TRX1 disulphide [nucleus] | several | - | ZYRO0F10956g | -
r_0975No3: ribonucleotide reductase (No3) | 0.00095785 prot_C5E0P0 [cytoplasm] + pmet_r_0975 [nucleus] → dADP [nucleus] + H2O [nucleus] + TRX1 disulphide [nucleus] | several | - | C5E0P0_ZYGRC | -
arm_r_0977: ribonucleotide reductase (arm) | CDP + TRX1 → pmet_r_0977 | nucleus | - | ZYRO0C08514g or ZYRO0F10956g or C5E0P0_ZYGRC | -
r_0977No1: ribonucleotide reductase (No1) | 0.00095785 prot_C5DTH2 [cytoplasm] + pmet_r_0977 [nucleus] → dCDP [nucleus] + H2O [nucleus] + TRX1 disulphide [nucleus] | several | - | ZYRO0C08514g | -
r_0977No2: ribonucleotide reductase (No2) | 0.00095785 prot_C5DY80 [cytoplasm] + pmet_r_0977 [nucleus] → dCDP [nucleus] + H2O [nucleus] + TRX1 disulphide [nucleus] | several | - | ZYRO0F10956g | -
r_0977No3: ribonucleotide reductase (No3) | 0.00095785 prot_C5E0P0 [cytoplasm] + pmet_r_0977 [nucleus] → dCDP [nucleus] + H2O [nucleus] + TRX1 disulphide [nucleus] | several | - | C5E0P0_ZYGRC | -
arm_r_0978: ribonucleotide reductase (arm) | GDP + TRX1 → pmet_r_0978 | cytoplasm | - | ZYRO0C08514g or ZYRO0F10956g or C5E0P0_ZYGRC | -
r_0978No1: ribonucleotide reductase (No1) | 0.00095785 prot_C5DTH2 + pmet_r_0978 → dGDP + H2O + TRX1 disulphide | cytoplasm | - | ZYRO0C08514g | -
r_0330_REV: deoxyguanylate kinase (dGMP:ATP) (reversible) | ADP + dGDP → ATP + dGMP | cytoplasm | 2.7.4.8 | C5DWC5_ZYGRC | -
r_0330: deoxyguanylate kinase (dGMP:ATP) | ATP + dGMP → ADP + dGDP | cytoplasm | 2.7.4.8 | C5DWC5_ZYGRC | -
r_0798No1: nucleoside diphosphate kinase (No1) | ATP + dGDP + 1.3323e-07 prot_C5DWY9 → ADP + dGTP | cytoplasm | - | C5DWY9_ZYGRC | -
r_0978No2: ribonucleotide reductase (No2) | 0.00095785 prot_C5DY80 + pmet_r_0978 → dGDP + H2O + TRX1 disulphide | cytoplasm | - | ZYRO0F10956g | -
r_0978No3: ribonucleotide reductase (No3) | 0.00095785 prot_C5E0P0 + pmet_r_0978 → dGDP + H2O + TRX1 disulphide | cytoplasm | - | C5E0P0_ZYGRC | -
arm_r_0979: ribonucleotide reductase (arm) | GDP + TRX1 → pmet_r_0979 | nucleus | - | ZYRO0C08514g or ZYRO0F10956g or C5E0P0_ZYGRC | -
r_0979No1: ribonucleotide reductase (No1) | 0.00095785 prot_C5DTH2 [cytoplasm] + pmet_r_0979 [nucleus] → dGDP [nucleus] + H2O [nucleus] + TRX1 disulphide [nucleus] | several | - | ZYRO0C08514g | -
r_0979No2: ribonucleotide reductase (No2) | 0.00095785 prot_C5DY80 [cytoplasm] + pmet_r_0979 [nucleus] → dGDP [nucleus] + H2O [nucleus] + TRX1 disulphide [nucleus] | several | - | ZYRO0F10956g | -
r_0979No3: ribonucleotide reductase (No3) | 0.00095785 prot_C5E0P0 [cytoplasm] + pmet_r_0979 [nucleus] → dGDP [nucleus] + H2O [nucleus] + TRX1 disulphide [nucleus] | several | - | C5E0P0_ZYGRC | -
r_1025No1: sulfate adenylyltransferase (No1) | ATP + H+ + sulphate + 0.00018643 prot_C5E0E3 → 5'-adenylyl sulfate + diphosphate | cytoplasm | - | MET3 | -
r_0189: allantoate amidinohydrolase | allantoate + H2O → urea + ureidoglycolic acid | cytoplasm | 3.5.3.4 | C5DS95_ZYGRC | -
r_0189_REV: allantoate amidinohydrolase (reversible) | urea + ureidoglycolic acid → allantoate + H2O | cytoplasm | 3.5.3.4 | C5DS95_ZYGRC | -
r_0190_REV: allantoinase, reaction (reversible) | allantoate + H+ → allantoin + H2O | cytoplasm | 3.5.2.5 | C5DPP8_ZYGRC | -
r_0190: allantoinase, reaction | allantoin + H2O → allantoate + H+ | cytoplasm | 3.5.2.5 | C5DPP8_ZYGRC | -
r_1076: ureidoglycolate hydrolase | 2 H+ + H2O + ureidoglycolic acid → 2 ammonium + carbon dioxide + glyoxylate | cytoplasm | 4.3.2.3 | ZYRO0A04026g or ZYRO0B00308g or ZYRO0A10428g | -
r_0792: nucleoside diphosphatase | CDP + H2O → CMP + H+ + phosphate | cytoplasm | 3.6.1.5 | C5DVU8_ZYGRC | -
r_0793: nucleoside diphosphatase | H2O + IDP → H+ + IMP + phosphate | cytoplasm | 3.6.1.5 | C5DVU8_ZYGRC | -
r_0806: nucleoside triphosphatase | CTP + H2O → CDP + H+ + phosphate | cytoplasm | 3.6.1.5 | C5DVU8_ZYGRC | -
r_0795No1: nucleoside diphosphate kinase (No1) | ATP + CDP + 1.3323e-07 prot_C5DWY9 → ADP + CTP | cytoplasm | - | C5DWY9_ZYGRC | -
arm_r_0976: ribonucleotide reductase (arm) | CDP + TRX1 → pmet_r_0976 | cytoplasm | - | ZYRO0C08514g or ZYRO0F10956g or C5E0P0_ZYGRC | -
r_0976No1: ribonucleotide reductase (No1) | 0.00095785 prot_C5DTH2 + pmet_r_0976 → dCDP + H2O + TRX1 disulphide | cytoplasm | - | ZYRO0C08514g | -
r_0797No1: nucleoside diphosphate kinase (No1) | ATP + dCDP + 1.3323e-07 prot_C5DWY9 → ADP + dCTP | cytoplasm | - | C5DWY9_ZYGRC | -
r_0976No2: ribonucleotide reductase (No2) | 0.00095785 prot_C5DY80 + pmet_r_0976 → dCDP + H2O + TRX1 disulphide | cytoplasm | - | ZYRO0F10956g | -
r_0976No3: ribonucleotide reductase (No3) | 0.00095785 prot_C5E0P0 + pmet_r_0976 → dCDP + H2O + TRX1 disulphide | cytoplasm | - | C5E0P0_ZYGRC | -
r_0807: nucleoside triphosphatase | H2O + ITP → H+ + IDP + phosphate | cytoplasm | 3.6.1.5 | C5DVU8_ZYGRC | -
r_0801No1: nucleoside diphosphate kinase (No1) | ATP + IDP + 1.3323e-07 prot_C5DWY9 → ADP + ITP | cytoplasm | - | C5DWY9_ZYGRC | -
r_0888: phosphoglucomutase | D-glucose 6-phosphate → D-glucose 1-phosphate | cytoplasm | 5.4.2.2 | C5DZ94_ZYGRC | -
r_0888_REV: phosphoglucomutase (reversible) | D-glucose 1-phosphate → D-glucose 6-phosphate | cytoplasm | 5.4.2.2 | C5DZ94_ZYGRC | -
r_0802No1: nucleoside diphosphate kinase (No1) | ATP + dIDP + 1.3323e-07 prot_C5DWY9 → ADP + dITP | cytoplasm | - | C5DWY9_ZYGRC | -
r_0802_REVNo1: nucleoside diphosphate kinase (reversible) (No1) | ADP + dITP + 2.0886e-05 prot_C5DWY9 → ATP + dIDP | cytoplasm | - | C5DWY9_ZYGRC | -
r_0803No1: nucleoside diphosphate kinase (No1) | ATP + dUDP + 1.3323e-07 prot_C5DWY9 → ADP + dUTP | cytoplasm | - | C5DWY9_ZYGRC | -
r_0803_REVNo1: nucleoside diphosphate kinase (reversible) (No1) | ADP + dUTP + 2.0886e-05 prot_C5DWY9 → ATP + dUDP | cytoplasm | - | C5DWY9_ZYGRC | -
r_0950No1: guanosine phosphorylase (No1) | guanosine [mitochondrion] + phosphate [mitochondrion] + 4.7081e-06 prot_C5DYA3 [cytoplasm] → alpha-D-ribose 1-phosphate(2-) [mitochondrion] + guanine [mitochondrion] | several | - | C5DYA3_ZYGRC | -
r_0950_REVNo1: guanosine phosphorylase (reversible) (No1) | alpha-D-ribose 1-phosphate(2-) [mitochondrion] + guanine [mitochondrion] + 1.7581e-06 prot_C5DYA3 [cytoplasm] → guanosine [mitochondrion] + phosphate [mitochondrion] | several | - | C5DYA3_ZYGRC | -